Terpenoid backbone biosynthesis - Eubacterium siraeum V10Sc8a
KEGG pathway esr00900
Organism: Eubacterium siraeum V10Sc8a (Prokaryotes > Bacteria > Clostridia > unclassified Oscillospiraceae)
Derived from the reference map by orthology, which does not show that the pathway is active here.
Class: Metabolism > Metabolism of terpenoids and polyketides

Terpenoids, also known as isoprenoids, are a large class of natural products consisting of isoprene (C5) units. There are two biosynthetic pathways, the mevalonate pathway and the non-mevalonate pathway or the MEP/DOXP pathway, for the terpenoid building blocks: isopentenyl diphosphate (IPP) and dimethylallyl diphosphate (DMAPP). The action of prenyltransferases then generates higher-order building blocks: geranyl diphosphate (GPP), farsenyl diphosphate (FPP), and geranylgeranyl diphosphate (GGPP), which are the precursors of monoterpenoids (C10), sesquiterpenoids (C15), and diterpenoids (C20), respectively. Condensation of these building blocks gives rise to the precursors of sterols (C30) and carotenoids (C40). The MEP/DOXP pathway is absent in higher animals and fungi, but in green plants the MEP/DOXP and mevalonate pathways co-exist in separate cellular compartments. The MEP/DOXP pathway, operating in the plastids, is responsible for the formation of essential oil monoterpenes and linalyl acetate, some sesquiterpenes, diterpenes, and carotenoids and phytol. The mevalonate pathway, operating in the cytosol, gives rise to triterpenes, sterols, and most sesquiterpenes.

C5 isoprenoid biosynthesis, non-mevalonate pathway (module M00096, partly present):
1. D-Glyceraldehyde 3-phosphate + Pyruvate <=> 1-Deoxy-D-xylulose 5-phosphate. Pyruvate + D-Glyceraldehyde 3-phosphate <=> 1-Deoxy-D-xylulose 5-phosphate + CO2 (R05636, EC 2.2.1.7). Catalysed by 1-deoxy-D-xylulose-5-phosphate synthase: ES1_12630.
2. 1-Deoxy-D-xylulose 5-phosphate => 2-C-Methyl-D-erythritol 4-phosphate. Reaction R05688. No gene is listed for this step.
3. 2-C-Methyl-D-erythritol 4-phosphate => 4-(Cytidine 5'-diphospho)-2-C-methyl-D-erythritol. 2-C-Methyl-D-erythritol 4-phosphate + CTP <=> 4-(Cytidine 5'-diphospho)-2-C-methyl-D-erythritol + Diphosphate (R05633, EC 2.7.7.60). Catalysed by 2-C-methyl-D-erythritol 4-phosphate cytidylyltransferase / 2-C-methyl-D-erythritol 2,4-cyclodiphosphate synthase: ES1_06360.
4. 4-(Cytidine 5'-diphospho)-2-C-methyl-D-erythritol => 2-Phospho-4-(cytidine 5'-diphospho)-2-C-methyl-D-erythritol. 4-(Cytidine 5'-diphospho)-2-C-methyl-D-erythritol + ATP <=> 2-Phospho-4-(cytidine 5'-diphospho)-2-C-methyl-D-erythritol + ADP (R05634, EC 2.7.1.148). Catalysed by 4-diphosphocytidyl-2-C-methyl-D-erythritol kinase: ES1_16250.
5. 2-Phospho-4-(cytidine 5'-diphospho)-2-C-methyl-D-erythritol => 2-C-Methyl-D-erythritol 2,4-cyclodiphosphate. 2-Phospho-4-(cytidine 5'-diphospho)-2-C-methyl-D-erythritol <=> 2-C-Methyl-D-erythritol 2,4-cyclodiphosphate + CMP (R05637, EC 4.6.1.12). Catalysed by 2-C-methyl-D-erythritol 4-phosphate cytidylyltransferase / 2-C-methyl-D-erythritol 2,4-cyclodiphosphate synthase: ES1_06360.
6. 2-C-Methyl-D-erythritol 2,4-cyclodiphosphate => 1-Hydroxy-2-methyl-2-butenyl 4-diphosphate. 2-C-Methyl-D-erythritol 2,4-cyclodiphosphate + 2 Reduced ferredoxin <=> 1-Hydroxy-2-methyl-2-butenyl 4-diphosphate + H2O + 2 Oxidized ferredoxin (R08689, EC 1.17.7.1). Catalysed by (E)-4-hydroxy-3-methylbut-2-enyl-diphosphate synthase: ES1_22070. Alternatively: 1-Hydroxy-2-methyl-2-butenyl 4-diphosphate + H2O + Oxidized flavodoxin <=> 2-C-Methyl-D-erythritol 2,4-cyclodiphosphate + Reduced flavodoxin (R10859, EC 1.17.7.3). Catalysed by (E)-4-hydroxy-3-methylbut-2-enyl-diphosphate synthase: ES1_22070.
7. 1-Hydroxy-2-methyl-2-butenyl 4-diphosphate => Isopentenyl diphosphate. Reaction R05884. No gene is listed for this step.
8. Isopentenyl diphosphate <=> Dimethylallyl diphosphate. Reaction R01123. No gene is listed for this step.

C10-C20 isoprenoid biosynthesis, bacteria (module M00364, partly present):
1. Dimethylallyl diphosphate + Isopentenyl diphosphate => Geranyl diphosphate. Dimethylallyl diphosphate + Isopentenyl diphosphate <=> Diphosphate + Geranyl diphosphate (R01658, EC 2.5.1.1). Catalysed by geranylgeranyl diphosphate synthase, type II: ES1_16430.
2. Geranyl diphosphate + Isopentenyl diphosphate => trans,trans-Farnesyl diphosphate. Geranyl diphosphate + Isopentenyl diphosphate <=> Diphosphate + trans,trans-Farnesyl diphosphate (R02003, EC 2.5.1.10). Catalysed by geranylgeranyl diphosphate synthase, type II: ES1_16430.
3. trans,trans-Farnesyl diphosphate + Isopentenyl diphosphate => Geranylgeranyl diphosphate. trans,trans-Farnesyl diphosphate + Isopentenyl diphosphate <=> Diphosphate + Geranylgeranyl diphosphate (R02061, EC 2.5.1.29). Catalysed by geranylgeranyl diphosphate synthase, type II: ES1_16430.

Further reactions:
trans,trans-Farnesyl diphosphate => di-trans,poly-cis-Undecaprenyl diphosphate. trans,trans-Farnesyl diphosphate + 8 Isopentenyl diphosphate <=> di-trans,poly-cis-Undecaprenyl diphosphate + 8 Diphosphate (R06447, EC 2.5.1.31). Catalysed by undecaprenyl diphosphate synthase: ES1_22110.
